L-arginine biosynthesis in Ligilactobacillus pobuzihii

Class: Amino-acid biosynthesis. Proteins placed by automatic annotation (unreviewed entries).

Sub-pathway: carbamoyl phosphate from bicarbonate
Step 1 of 1: carbamoyl-phosphate synthase (glutamine-hydrolyzing) (EC 6.3.5.5). Genes: carA (IV66_GL000212, A0A0R2LT71)
  hydrogencarbonate + L-glutamine + 2 ATP + H2O = carbamoyl phosphate + L-glutamate + 2 ADP + phosphate + 2 H(+) [RHEA:18633]
  L-glutamine + H2O = L-glutamate + NH4(+) [RHEA:15889]
Step 1 of 1: carbamoyl-phosphate synthase (glutamine-hydrolyzing) (EC 6.3.5.5); carbamoyl-phosphate synthase (ammonia) (EC 6.3.4.16). Genes: carB (IV66_GL000211, A0A0R2LM40)
  hydrogencarbonate + L-glutamine + 2 ATP + H2O = carbamoyl phosphate + L-glutamate + 2 ADP + phosphate + 2 H(+) [RHEA:18633]
  hydrogencarbonate + NH4(+) + 2 ATP = carbamoyl phosphate + 2 ADP + phosphate + 2 H(+) [RHEA:18029]

Not placed at a step:
Other members. Genes: argR (IV66_GL000694, A0A0R2LCZ4), argR (IV66_GL000254, A0A0R2LS57)
